Streptococcus pyogenes NCTC10876

Carbohydrate-active enzymes of this genome, by CAZy family (locus or protein name [GenBank protein]).
Taxonomy ID: 1314
Lineage: cellular organisms; Bacteria; Bacillati; Bacillota; Bacilli; Lactobacillales; Streptococcaceae; Streptococcus
Glycoside Hydrolases (GH) in 27 proteins; GlycosylTransferases (GT) in 15 proteins; Polysaccharide Lyases (PL) in 6 proteins; Carbohydrate Esterases (CE) in 2 proteins; Carbohydrate-Binding Modules (CBM) in 5 proteins

GH1
  NCTC10876_00560 (GmuD) [SQF62373.1]
  NCTC10876_01441 (Bgla_2) [SQF63234.1]
  NCTC10876_00728 (Bgla_1) [SQF62538.1]
  NCTC10876_01676 (LacG) [SQF63460.1]
GH2
  NCTC10876_00568 (LacZ) [SQF62381.1]
GH13
  NCTC10876_01867 (DexS) [SQF63645.1]
  NCTC10876_01727 (DexB) [SQF63509.1]
GH13+CBM20
  NCTC10876_00747 (AmyA) [SQF62557.1]
GH18
  NCTC10876_00370 (EndoS) [SQF62198.1]
GH23
  NCTC10876_00942 [SQF62749.1]
GH25
  NCTC10876_01421 (Amid_2) [SQF63215.1]
  NCTC10876_00814 [SQF62624.1]
GH32
  NCTC10876_00368 (ScrB) [SQF62196.1]
GH38
  NCTC10876_00556 (MngB) [SQF62369.1]
GH73
  NCTC10876_01193 [SQF62994.1]
  NCTC10876_00405 (Amid_1) [SQF62233.1]
  NCTC10876_01276 (LytG) [SQF63074.1]
  NCTC10876_01192 (Mur1.2) [SQF62993.1]
GH77
  NCTC10876_00756 (MalQ) [SQF62566.1]
GH84
  NCTC10876_00559 (HyL) [SQF62372.1]
GH88
  NCTC10876_01400 (UgL) [SQF63195.1]
GH125
  NCTC10876_00557 [SQF62370.1]
GH170
  NCTC10876_00729 [SQF62539.1]
GHnc
  NCTC10876_01925 (IsaA) [SQF63703.1]
  NCTC10876_01849 [SQF63628.1]
GT2
  NCTC10876_01248 [SQF63046.1]
  NCTC10876_01251 (HyaD) [SQF63049.1]
  NCTC10876_01254 (RgpbC) [SQF63052.1]
  NCTC10876_01933 (HasA) [SQF63711.1]
  NCTC10876_01508 (YfdH) [SQF63300.1]
GT4
  NCTC10876_01502 (YwaG) [SQF63294.1]
  NCTC10876_01503 [SQF63295.1]
  NCTC10876_01255 (RgpaC) [SQF63053.1]
GT28
  NCTC10876_00620 (MurG) [SQF62432.1]
GT35
  NCTC10876_00757 (GlgP) [SQF62567.1]
GT51
  NCTC10876_00127 (PbpD) [SQF61966.1]
  NCTC10876_01792 (PonA) [SQF63572.1]
  NCTC10876_00508 (Pbp1A) [SQF62333.1]
GT81
  NCTC10876_01481 [SQF63274.1]
GT119
  NCTC10876_01415 (FtsW) [SQF63209.1]
PL8
  NCTC10876_01043 (HylA) [SQF62848.1]
PL12
  NCTC10876_01404 [SQF63199.1]
PL16
  NCTC10876_01282 [SQF63080.1]
  NCTC10876_01842 (Hylp3) [SQF63621.1]
  NCTC10876_00807 [SQF62617.1]
  NCTC10876_01069 [SQF62874.1]
CE4
  NCTC10876_00696 (DeadD) [SQF62506.1]
CE9
  NCTC10876_00475 (NagA) [SQF62301.1]
CBM34+GH13
  NCTC10876_00746 (AmyB) [SQF62556.1]
CBM41+CBM41+CBM48+GH13
  NCTC10876_01726 (PulA) [SQF63508.1]
CBM50
  NCTC10876_01541 [SQF63333.1]